MapMan bin: Secondary metabolism > terpenoids > carotenoid biosynthesis > apocarotenoids
Species: Saccharum spontaneum
Database: MapMan bin assignment (PLAZA 5.0)
Identifier: 9.1.6.3
Parent bin: Secondary metabolism > terpenoids > carotenoid biosynthesis
Child terms with annotated genes: Secondary metabolism > terpenoids > carotenoid biosynthesis > apocarotenoids > class-CCD1 carotenoid cleavage dioxygenase (4); Secondary metabolism > terpenoids > carotenoid biosynthesis > apocarotenoids > class-CCD4 carotenoid cleavage dioxygenase (2); Secondary metabolism > terpenoids > carotenoid biosynthesis > apocarotenoids > zaxinone synthase (ZAS) (10)

Secondary metabolism > terpenoids > carotenoid biosynthesis > apocarotenoids > class-CCD1 carotenoid cleavage dioxygenase (4):
Sspon.01G0002380-1A, Sspon.01G0002380-2B, Sspon.01G0002380-3C, Sspon.01G0002380-4D

Secondary metabolism > terpenoids > carotenoid biosynthesis > apocarotenoids > class-CCD4 carotenoid cleavage dioxygenase (2):
- Sspon.04G0005380-2B
- Sspon.04G0005380-3D

Secondary metabolism > terpenoids > carotenoid biosynthesis > apocarotenoids > zaxinone synthase (ZAS) (10):
- Sspon.02G0016650-1A
- Sspon.02G0016650-2D
- Sspon.02G0038870-1B
- Sspon.02G0038870-2C
- Sspon.08G0005210-1A
- Sspon.08G0014130-1A
- Sspon.08G0014130-2B
- Sspon.08G0014130-3D
- Sspon.08G0014140-1A
- Sspon.08G0023210-1B
